Chlorella Ohadii GEM (fayazsoleymani/c_ohadii_GEM): acyl editing
Organism: Chlorella ohadii
4 reactions and 1 gene.
The model file names no subsystems; reactions are grouped by the subsystem or pathway that their identifiers have in BiGG, VMH, KEGG or MetaCyc, so a group may be only a fragment of its pathway.

1. oleate desaturase
   2 Ferrocytochrome b5 + [GP0201] PE(18:0/18:1(9Z)) + 2 H+ + oxygen → 2 Ferricytochrome b5 + [GP0201] PE(18:0/18:2(9Z,12Z)) + 2 H2O  (endoplasmicReticulum)
   Genes: KAI7844594.1

2. acyl-lipid omega-13 desaturase
   2 Ferrocytochrome b5 + [GP0201] PE(18:0/18:2(9Z,12Z)) + 2 H+ + oxygen → 2 Ferricytochrome b5 + [GP0201] PE(18:0/18:3(5Z,9Z,12Z)) + 2 H2O  (endoplasmicReticulum)

3. oleate desaturase
   2 Ferrocytochrome b5 [endoplasmicReticulum] + [GP0201] PE(18:1(9Z)/18:1(9Z)) [endoplasmicReticulum] + 2 H+ [endoplasmicReticulum] + oxygen [endoplasmicReticulum] + 8.11747e-06 prot_KAI7845853.1 [0] → 2 Ferricytochrome b5 [endoplasmicReticulum] + [GP0201] PE(18:1(9Z)/18:2(9Z,12Z)) [endoplasmicReticulum] + 2 H2O [endoplasmicReticulum]
   Genes: KAI7844594.1

4. acyl-lipid omega-13 desaturase
   2 Ferrocytochrome b5 + [GP0201] PE(18:1(9Z)/18:2(9Z,12Z)) + 2 H+ + oxygen → 2 Ferricytochrome b5 + [GP0201] PE(18:1(9Z)/18:3(5Z,9Z,12Z)) + 2 H2O  (endoplasmicReticulum)